Alpha-ribazole biosynthesis in Jiangella alba

Class: Nucleoside biosynthesis. Proteins placed by automatic annotation (unreviewed entries).

Sub-pathway: alpha-ribazole from 5,6-dimethylbenzimidazole
Step 1 of 2: nicotinate-nucleotide--dimethylbenzimidazole phosphoribosyltransferase (EC 2.4.2.21). Genes: cobT (SAMN04488561_4699, A0A1H5PLB0)
  5,6-dimethylbenzimidazole + nicotinate beta-D-ribonucleotide = alpha-ribazole 5'-phosphate + nicotinate + H(+) [RHEA:11196]
